1,6-anhydro-N-acetylmuramate degradation in Duganella flavida

Class: Amino-sugar metabolism. Proteins placed by automatic annotation (unreviewed entries).

Member: anhydro-N-acetylmuramic acid kinase (EC 2.7.1.170). Genes: anmK (GTP46_02815, A0A6L8K5Z9)
  1,6-anhydro-N-acetyl-beta-muramate + ATP + H2O = N-acetyl-D-muramate 6-phosphate + ADP + H(+) [RHEA:24952]
Member: N-acetylmuramic acid 6-phosphate etherase (EC 4.2.1.126). Genes: murQ (GTP46_09155, A0A6L8KA87)
  N-acetyl-D-muramate 6-phosphate + H2O = N-acetyl-D-glucosamine 6-phosphate + (R)-lactate [RHEA:26410]
